Glycolate biosynthesis in Skermanella aerolata

Class: Organic acid metabolism. Proteins placed by automatic annotation (unreviewed entries).

Sub-pathway: glycolate from 2-phosphoglycolate
Step 1 of 1: phosphoglycolate phosphatase (EC 3.1.3.18). Genes: gph (SAE02_11000, A0A512DKE7)
  2-phosphoglycolate + H2O = glycolate + phosphate [RHEA:14369]
